Coenzyme metabolism > tetrahydrofolate metabolism > tetrahydrofolate (THF) interconversions > 5-formyl-THF cycloligase
Beta vulgaris, MapMan bin assignment (PLAZA 5.0)

Identifier: 7.5.7.5
Parent bin: Coenzyme metabolism > tetrahydrofolate metabolism > tetrahydrofolate (THF) interconversions

Genes assigned to this bin (1):
- EL10Ac5g10876
